Organism: Cupriavidus nantongensis. Proteins placed by automatic annotation (unreviewed entries).

Sub-pathway: L-leucine from 3-methyl-2-oxobutanoate
Step 1 of 4: 2-isopropylmalate synthase (EC 2.3.3.13). Genes: leuA (A2G96_06215, A0A142JGZ6), leuA (A2G96_31475, A0A142JVX6)
  3-methyl-2-oxobutanoate + acetyl-CoA + H2O = (2S)-2-isopropylmalate + CoA + H(+) [RHEA:21524]
Step 2 of 4: 3-isopropylmalate dehydratase (EC 4.2.1.33). Genes: leuC (A2G96_04630, A0A142JG68), leuD (A2G96_04635, A0A142JG69), leuD (A2G96_16335, A0A142JM70), leuC (A2G96_16340, A0A142JM71), leuD (A2G96_31330, A0A142JVU9)
  (2R,3S)-3-isopropylmalate = (2S)-2-isopropylmalate [RHEA:32287]
Step 3 of 4: 3-isopropylmalate dehydrogenase (EC 1.1.1.85). Genes: leuB (A2G96_16330, A0A142JM69)
  (2R,3S)-3-isopropylmalate + NAD(+) = 4-methyl-2-oxopentanoate + CO2 + NADH [RHEA:32271]
Step 4 of 4: branched-chain-amino-acid transaminase (EC 2.6.1.42). Genes: A2G96_10570 (A0A142JJ94)
  L-isoleucine + 2-oxoglutarate = (S)-3-methyl-2-oxopentanoate + L-glutamate [RHEA:24801]
  L-valine + 2-oxoglutarate = 3-methyl-2-oxobutanoate + L-glutamate [RHEA:24813]
  L-leucine + 2-oxoglutarate = 4-methyl-2-oxopentanoate + L-glutamate [RHEA:18321]
Step 4 of 4: branched-chain-amino-acid transaminase (EC 2.6.1.42). Genes: ilvE (A2G96_03965, A0A142JFV3)
  L-valine + 2-oxoglutarate = 3-methyl-2-oxobutanoate + L-glutamate [RHEA:24813]
  L-isoleucine + 2-oxoglutarate = (S)-3-methyl-2-oxopentanoate + L-glutamate [RHEA:24801]
  L-leucine + 2-oxoglutarate = 4-methyl-2-oxopentanoate + L-glutamate [RHEA:18321]

Pathway: L-leucine biosynthesis (amino-acid biosynthesis) in Cupriavidus nantongensis.
